Organism: Vanilla planifolia
Source: MapMan bin assignment (PLAZA 5.0)

Iron chelator transporter (8):
HPP92_012927, HPP92_015089, HPP92_022514, HPP92_015155, HPP92_009898, HPP92_009886, HPP92_012905, HPP92_005458

Oligopeptide transporter (19):
HPP92_014854, HPP92_027046, HPP92_026169, HPP92_015738, HPP92_012926, HPP92_020562, HPP92_020608, HPP92_020461, HPP92_020805, HPP92_015739, HPP92_012904, HPP92_021906, HPP92_021908, HPP92_020462, HPP92_021907, HPP92_020566, HPP92_027042, HPP92_022820, HPP92_019320

MapMan bin: Solute transport > carrier-mediated transport > OPT family
Identifier: 24.2.10
Parent bin: Solute transport > carrier-mediated transport
Child terms with annotated genes: Solute transport > carrier-mediated transport > OPT family > iron chelator transporter (YSL) (8); Solute transport > carrier-mediated transport > OPT family > oligopeptide transporter (OPT) (19)
